Organism: Ostreococcus lucimarinus
Source: OlucimarinusCyc enzyme list, placed on PMN pathways by enzyme name (computationally predicted pathway/genome database)

Reaction steps:
1. L-aspartate + IMP + GTP => adenylosuccinate + phosphate + GDP + 2 H+ (EC 6.3.4.4)
   enzyme: adenylosuccinate synthetase, encoded by FGENESH1_PM.C_CHR_60007
2. adenylosuccinate => AMP + fumarate (EC 4.3.2.2)
   enzyme: adenylosuccinate lyase, encoded by EUGENE.2000010098
3. ATP + AMP <=> 2 ADP (EC 2.7.4.3)
   enzyme: adenylate kinase, encoded by OST_08_001_023, E_GWEUK.4.479.1, GWEUK.3.648.1, OST_09_009_102, FGENESH1_PG.C_CHR_7000278, FGENESH1_PG.C_CHR_70286, FGENESH1_PM.C_CHR_5000015

Genes (9): FGENESH1_PM.C_CHR_60007, EUGENE.2000010098, OST_08_001_023, E_GWEUK.4.479.1, GWEUK.3.648.1, OST_09_009_102, FGENESH1_PG.C_CHR_7000278, FGENESH1_PG.C_CHR_70286, FGENESH1_PM.C_CHR_5000015

Pathway name: adenosine ribonucleotides de novo biosynthesis

Identifier: PWY-7219
Pathway class: Purine Riboucleotide De Novo Biosynthesis
Part of: superpathway of purine nucleotides de novo biosynthesis I; superpathway of adenosine nucleotides de novo biosynthesis I
Linked pathways: IMP -> Inosine-5'-phosphate Biosynthesis; L-aspartate -> L-aspartate biosynthesis; ADP -> ATP biosynthesis -> adenosine deoxyribonucleotides de novo biosynthesis I
Evidence in the reference record: experimental

Summary (from the reference record of this pathway):
The first purine nucleotide that is synthesized de novo is IMP (IMP). IMP is converted to adenylo-succinate by the enzyme adenylosuccinate synthetase, and the later is converted to the first adenosine nucleotide, AMP (AMP), by the action of adenylosuccinate lyase. AMP is phosphorylated to ADP and subsequently to ATP. The first reaction is catalyzed by adenylate kinase. Reactions that convert ADP to ATP are numerous and found in multiple pathways, including fueling pathways such as anaerobic respiration, TCA-cycle based aerobic respiration, fermentation, and glycolysis. However, a major source for this conversion is the ATP synthase complex, which is membrane bound and utilizes the proton gradient across membranes to phosphorylate ADP. This is the reaction depicted in this pathway. ADP can also be converted to the deoxy form. In bacterial systems genetic studies indicate that the majority of de novo purine biosynthetic genes are unlinked but may act as a single unit of regulation controlled by the `purR' repressor protein [PMID 2404765].
